L-methionine biosynthesis via de novo pathway in Actibacterium naphthalenivorans

Class: Amino-acid biosynthesis. Proteins placed by automatic annotation (unreviewed entries).

Sub-pathway: L-homocysteine from O-succinyl-L-homoserine
Step 1 of 1. Genes: metZ (GGR17_002852, A0A840CCW8)
  O-succinyl-L-homoserine + hydrogen sulfide = L-homocysteine + succinate [RHEA:27826]

Sub-pathway: L-homoserine from L-aspartate
Step 1 of 3: aspartate kinase (EC 2.7.2.4). Genes: GGR17_000338 (A0A840CE91)
  L-aspartate + ATP = 4-phospho-L-aspartate + ADP [RHEA:23776]
Step 2 of 3: aspartate-semialdehyde dehydrogenase (EC 1.2.1.11). Genes: asd (GGR17_001181, A0A840C8J4)
  L-aspartate 4-semialdehyde + phosphate + NADP(+) = 4-phospho-L-aspartate + NADPH + H(+) [RHEA:24284]

Sub-pathway: O-acetyl-L-homoserine from L-homoserine
Step 1 of 1: homoserine O-acetyltransferase (EC 2.3.1.31). Genes: metAA (GGR17_002106, A0A840CJM0)
  L-homoserine + acetyl-CoA = O-acetyl-L-homoserine + CoA [RHEA:13701]

Not placed at a step:
Other members. Genes: GGR17_003226 (A0A840CN54)
